Starch and sucrose metabolism - Shinella sumterensis
KEGG pathway ssum00500
Organism: Shinella sumterensis (Prokaryotes > Bacteria > Alphaproteobacteria > Shinella)
Derived from the reference map by orthology, which does not show that the pathway is active here.
Class: Metabolism > Carbohydrate metabolism

## Trehalose biosynthesis, D-glucose-1P => trehalose (module M00565, complete in this genome)
Step 1: D-Glucose 1-phosphate => ADP-glucose. ATP + D-Glucose 1-phosphate <=> Diphosphate + ADP-glucose (R00948, EC 2.7.7.27). Catalysed by glucose-1-phosphate adenylyltransferase: glgC (Q9314_14585).
Step 2: ADP-glucose => Amylose. ADP-glucose + Amylose <=> ADP + Amylose (R02421, EC 2.4.1.21). Catalysed by starch synthase: glgA (Q9314_14580).
Step 3: Amylose <=> Starch (R02110, EC 2.4.1.18). Catalysed by 1,4-alpha-glucan branching enzyme: glgB (Q9314_14590).
Step 4: Starch => Maltodextrin. Starch + n H2O <=> (n+1) Maltodextrin (R11261, EC 3.2.1.68). Catalysed by isoamylase: glgX (Q9314_13915).
Step 5: Maltodextrin <=> 1-alpha-D-[(1->4)-alpha-D-Glucosyl](n-1)-alpha-D-glucopyranoside (R01824, EC 5.4.99.15). Catalysed by (1->4)-alpha-D-glucan 1-alpha-D-glucosylmutase: treY (Q9314_13900).
Step 6: 1-alpha-D-[(1->4)-alpha-D-Glucosyl](n-1)-alpha-D-glucopyranoside => alpha,alpha-Trehalose. 1-alpha-D-[(1->4)-alpha-D-Glucosyl](n-1)-alpha-D-glucopyranoside + H2O <=> alpha,alpha-Trehalose + Maltodextrin (R11256, EC 3.2.1.141). Catalysed by maltooligosyltrehalose trehalohydrolase: treZ (Q9314_13910), treZ (Q9314_25860).

## Glycogen degradation, glycogen => glucose-6P (module M00855, partly present)
Step 1: Starch => D-Glucose 1-phosphate. Starch + Orthophosphate <=> Amylose + D-Glucose 1-phosphate (R02111, EC 2.4.1.1). Catalysed by glycogen phosphorylase: Q9314_14595; glycogen debranching enzyme: glgX (Q9314_14570).
Step 2: D-Glucose 1-phosphate <=> D-Glucose 6-phosphate (R08639, EC 5.4.2.2). Catalysed by phosphoglucomutase: Q9314_14575.

## Further reactions
- D-Glucose 1-phosphate => UDP-glucose. UTP + D-Glucose 1-phosphate <=> Diphosphate + UDP-glucose (R00289, EC 2.7.7.9). Catalysed by UTP--glucose-1-phosphate uridylyltransferase: galU (Q9314_14720), Q9314_19870.
- D-Glucose 1-phosphate => CDP-glucose. CTP + D-Glucose 1-phosphate <=> Diphosphate + CDP-glucose (R00956, EC 2.7.7.33). Catalysed by glucose-1-phosphate cytidylyltransferase: Q9314_21400.
- D-Glucose => D-Glucose 6-phosphate. ATP + D-Glucose <=> ADP + D-Glucose 6-phosphate (R00299, EC 2.7.1.2). Catalysed by glucokinase: Q9314_10110; glucokinase: Q9314_22705, Q9314_23560.
- D-Glucose 6-phosphate <=> D-Fructose 6-phosphate (R00771, EC 5.3.1.9). Catalysed by glucose-6-phosphate isomerase: pgi (Q9314_08700).
- UDP-glucose + D-Glucose 6-phosphate => alpha,alpha'-Trehalose 6-phosphate. UDP-glucose + alpha-D-Glucose 6-phosphate <=> UDP + alpha,alpha'-Trehalose 6-phosphate (R02737, EC 2.4.1.15). Catalysed by trehalose 6-phosphate synthase: otsA (Q9314_03800).
- alpha,alpha'-Trehalose 6-phosphate => alpha,alpha-Trehalose. alpha,alpha'-Trehalose 6-phosphate + H2O <=> alpha,alpha-Trehalose + Orthophosphate (R02778, EC 3.1.3.12). Catalysed by trehalose 6-phosphate phosphatase: otsB (Q9314_21725).
- Cellobiose => D-Glucose. Cellobiose + H2O <=> 2 D-Glucose (R00306, EC 3.2.1.21). Catalysed by beta-glucosidase: Q9314_24355; beta-glucosidase: Q9314_14370.
- Cellulose => Cellodextrin. Cellulose + H2O <=> Cellulose + Cellodextrin (R11307, EC 3.2.1.4). Catalysed by endoglucanase: Q9314_08915.
- Cellodextrin => Cellobiose + D-Glucose. Cellodextrin + (n-2) H2O <=> (n-2) D-Glucose + Cellobiose (R02887, EC 3.2.1.21). Catalysed by beta-glucosidase: Q9314_24355; beta-glucosidase: Q9314_14370.
- Cellodextrin <=> Cellobiose (R11308, EC 3.2.1.4). Catalysed by endoglucanase: Q9314_08915.
- Starch => D-Glucose. Starch + H2O <=> D-Glucose + Starch (R01790, EC 3.2.1.3). Catalysed by glucoamylase: Q9314_21595.
- Maltose => D-Glucose. Maltose + H2O <=> 2 D-Glucose (R00028, EC 3.2.1.20). Catalysed by alpha-glucosidase: Q9314_07560, Q9314_16110.
- Dextrin => D-Glucose. Dextrin + H2O <=> D-Glucose + Dextrin (R01791, EC 3.2.1.3). Catalysed by glucoamylase: Q9314_21595.
- Sucrose => D-Glucose + D-Fructose. Sucrose + H2O <=> D-Fructose + D-Glucose (R00801, EC 3.2.1.20). Catalysed by alpha-glucosidase: Q9314_07560, Q9314_16110.
- D-Fructose => D-Fructose 6-phosphate. ATP + D-Fructose <=> ADP + D-Fructose 6-phosphate (R00760, EC 2.7.1.4). Catalysed by fructokinase: Q9314_08710, Q9314_25095.
- UDP-glucose => Cellulose. UDP-glucose + Cellulose <=> UDP + Cellulose (R02889, EC 2.4.1.12). Catalysed by cellulose synthase (UDP-forming): bcsA (Q9314_07280).
- beta-D-Glucoside => D-Glucose. beta-D-Glucoside + H2O <=> D-Glucose + ROH (R03527, EC 3.2.1.21). Catalysed by beta-glucosidase: Q9314_24355; beta-glucosidase: Q9314_14370.

## Compounds on the reference map, across all species
UDP-glucose; D-Glucose; D-Fructose 6-phosphate; Sucrose; D-Glucose 6-phosphate; D-Fructose; D-Glucose 1-phosphate; Cellobiose; Maltose; Isomaltose; Starch; Dextran; GDP-glucose; ADP-glucose; CDP-glucose; beta-D-Glucose 1-phosphate; alpha,alpha'-Trehalose 6-phosphate; Amylose; Dextrin; Cellulose; beta-D-Glucoside; 1,3-beta-D-Glucan; Cyclomaltodextrin; alpha,alpha-Trehalose; alpha-D-Glucose 1,6-bisphosphate; Levanbiose; Cellodextrin; Maltodextrin; Sucrose 6'-phosphate; Maltose 6'-phosphate; (2,1-beta-D-Fructosyl)n; 6-Phospho-beta-D-glucosyl-(1,4)-D-glucose; 3-Ketosucrose; Levan; 1-alpha-D-[(1->4)-alpha-D-Glucosyl](n-1)-alpha-D-glucopyranoside; Sucrose 6-phosphate; alpha-Maltose 1-phosphate

## Modules complete in this genome
- Trehalose biosynthesis, D-glucose-1P => trehalose (M00565)
- Glycogen biosynthesis, glucose-1P => glycogen/starch (M00854)

## Related pathways
- Glycolysis / Gluconeogenesis; Mycolic acid biosynthesis; Amino sugar and nucleotide sugar metabolism
